Tyrosine, Tryptophan, and Phenylalanine Metabolism in Microbacteriaceae bacterium Alg239 V181
Subsystem of EMBL GEMs Microbacteriaceae bacterium Alg239 V181, a genome-scale metabolic model of Microbacteriaceae bacterium Alg239 V181. It holds 20 reactions and 17 genes.
The model file names no subsystems; reactions are grouped by the subsystem or pathway that their identifiers have in BiGG, VMH, KEGG or MetaCyc, so a group may be only a fragment of its pathway.

reaction | equation | compartment | EC | gene rule | PMID
DDPA: 3-deoxy-D-arabino-heptulosonate 7-phosphate synthetase | D-Erythrose 4-phosphate + H2O + Phosphoenolpyruvate → 2-Dehydro-3-deoxy-D-arabino-heptonate 7-phosphate + Phosphate | cytosol | 2.5.1.54 | WP_071043685.1 | -
DHQS: 3-dehydroquinate synthase | 2-Dehydro-3-deoxy-D-arabino-heptonate 7-phosphate → 3-Dehydroquinate + Phosphate | cytosol | 4.2.3.4 | WP_071043484.1 | -
DHQTi: 3-dehydroquinate dehydratase, irreversible | 3-Dehydroquinate → 3-Dehydroshikimate + H2O | cytosol | 4.2.1.10 | WP_071043485.1 | -
SHK3Dr: Shikimate dehydrogenase | 3-Dehydroshikimate + H+ + NADPH ⇌ NADP+ + Shikimate | cytosol | 1.1.1.282 | WP_083336403.1 | -
SHKK: Shikimate kinase | ATP + Shikimate → ADP + H+ + Shikimate 5-phosphate | cytosol | 2.7.1.71 | WP_071043483.1 | -
PSCVT: 3-phosphoshikimate 1-carboxyvinyltransferase | Phosphoenolpyruvate + Shikimate 5-phosphate ⇌ 5-O-(1-Carboxyvinyl)-3-phosphoshikimate + Phosphate | cytosol | 2.5.1.19 | WP_071045359.1 | -
CHORS: Chorismate synthase | 5-O-(1-Carboxyvinyl)-3-phosphoshikimate → Chorismate + Phosphate | cytosol | 4.2.3.5 | WP_071043482.1 | -
ANS: Anthranilate synthase | Chorismate + L-Glutamine → Anthranilate + L-Glutamate + H+ + Pyruvate | cytosol | 4.1.3.27 | - | -
ANPRT: Anthranilate phosphoribosyltransferase | Anthranilate + 5-Phospho-alpha-D-ribose 1-diphosphate → Diphosphate + N-(5-Phospho-D-ribosyl)anthranilate | cytosol | 2.4.2.18 | WP_071043762.1 | -
PRAIi: Phosphoribosylanthranilate isomerase (irreversible) | N-(5-Phospho-D-ribosyl)anthranilate → 1-(2-Carboxyphenylamino)-1-deoxy-D-ribulose 5-phosphate | cytosol | 5.3.1.24 | WP_071045726.1 | -
IGPS: Indole-3-glycerol-phosphate synthase | 1-(2-Carboxyphenylamino)-1-deoxy-D-ribulose 5-phosphate + H+ → C'-(3-Indolyl)-glycerol 3-phosphate + CO2 + H2O | cytosol | 4.1.1.48 | WP_071043514.1 | -
TRPS1: Tryptophan synthase (indoleglycerol phosphate) | C'-(3-Indolyl)-glycerol 3-phosphate + L-Serine → Glyceraldehyde 3-phosphate + H2O + L-Tryptophan | cytosol | 4.2.1.20 | WP_071043515.1 and WP_071043516.1 | -
TRPS3: Tryptophan synthase (indoleglycerol phosphate) | C'-(3-Indolyl)-glycerol 3-phosphate → Glyceraldehyde 3-phosphate + Indole | cytosol | 4.2.1.20 | WP_071043515.1 and WP_071043516.1 | -
TRPS2: Tryptophan synthase (indole) | Indole + L-Serine → H2O + L-Tryptophan | cytosol | 4.2.1.20 | WP_071043515.1 and WP_071043516.1 | -
PHETA1: Phenylalanine transaminase | 2-Oxoglutarate + L-Phenylalanine ⇌ L-Glutamate + Phenylpyruvate | cytosol | 2.6.1.9 | WP_071043282.1 or WP_071043795.1 | -
TYRTA: Tyrosine transaminase | 2-Oxoglutarate + L-Tyrosine ⇌ 3-(4-Hydroxyphenyl)pyruvate + L-Glutamate | cytosol | 2.6.1.1, 2.6.1.5, 2.6.1.57 | WP_071043282.1 or WP_071043795.1 | -
CHORM: Chorismate mutase | Chorismate → Prephenate | cytosol | 5.4.99.5 | WP_071044258.1 | -
PPND: Prephenate dehydrogenase | NAD+ + Prephenate → 3-(4-Hydroxyphenyl)pyruvate + CO2 + NADH | cytosol | 1.3.1.12 | WP_071044258.1 or WP_083336400.1 | -
PPNDH: Prephenate dehydratase | H+ + Prephenate → CO2 + H2O + Phenylpyruvate | cytosol | 4.2.1.91 | WP_083336666.1 | -
INDPYRD: Indole 3 pyruvate decarboxylase | H+ + Indolepyruvate ⇌ CO2 + Indole 3 acetaldehyde | cytosol | 4.1.1.74 | - | -

Genes: WP_071043762.1, WP_071044258.1, WP_071043482.1, WP_071043685.1, WP_071043484.1, WP_071043485.1, WP_071043514.1, WP_071043282.1, WP_071043795.1, WP_083336400.1, WP_083336666.1, WP_071045726.1, WP_071045359.1, WP_083336403.1, WP_071043483.1, WP_071043515.1, WP_071043516.1